Organism: Eudyptes filholi. Proteins placed by automatic annotation (unreviewed entries).

Member: gluconokinase (EC 2.7.1.12). Genes: Idnk (FQV13_0010059, A0A8K0B9F3)
  D-gluconate + ATP = 6-phospho-D-gluconate + ADP + H(+) [RHEA:19433]

Pathway: D-gluconate degradation (carbohydrate acid metabolism) in Eudyptes filholi.
